Path2Models BMID000000141880: Benzoate degradation
Organism: Mycobacterium ulcerans (strain Agy99)
17 reactions and 48 genes.
The model assigns no subsystems; reactions are grouped by the KEGG pathway of their KEGG reaction, so a group may be only a fragment of its pathway. Arrows are two-way because the pipeline did not curate directions.

reaction | equation | compartment | EC | gene rule | PMID
MNXR341_i: Acetyl-CoA:acetyl-CoA C-acetyltransferase | CoA + acetoacetyl-CoA(4-) <-> 2 acetyl-CoA(4-) | intracellular | 2.3.1.16, 2.3.1.9 | MUL_0207 or MUL_0296 or MUL_0357 or MUL_1167 or MUL_3938 or MUL_4082 or MUL_4107 or MUL_4119 or MUL_4717 | -
MNXR16213_i: R05586 | CoA + 3-oxopimeloyl-CoA(5-) <-> acetyl-CoA(4-) + glutaryl-CoA(5-) | intracellular | 2.3.1.- | MUL_0606 or MUL_3008 or MUL_4810 | -
MNXR209_i: Succinyl-CoA:acetyl-CoA C-acyltransferase | CoA + 3-oxoadipyl-CoA(5-) <-> acetyl-CoA(4-) + succinyl-CoA(5-) | intracellular | 2.3.1.-, 2.3.1.16, 2.3.1.174 | MUL_0971 or MUL_2143 or MUL_2563 | -
MNXR353_i: acetaldehyde:NAD+ oxidoreductase (CoA-acetylating) | H(+) + NADH(2-) + acetyl-CoA(4-) <-> CoA + acetaldehyde + NAD(+) | intracellular | 1.2.1.10 | MUL_2436 or MUL_3976 or MUL_4096 or MetaCyc_GCUY_2588_MONOMER or MetaCyc_GCUY_4211_MONOMER | -
MNXR2997_i: 4-hydroxy-2-oxopentanoate pyruvate-lyase (acetaldehyde-forming) | pyruvate + acetaldehyde <-> 4-hydroxy-2-oxopentanoate | intracellular | 4.1.3.39 | MUL_2435 or MUL_4095 or MetaCyc_GCUY_2587_MONOMER or MetaCyc_GCUY_4210_MONOMER | -
MNXR3976_i: R02601 | H2O + 2-Hydroxy-2,4-pentadienoate <-> 4-hydroxy-2-oxopentanoate | intracellular | 4.2.1.-, 4.2.1.80 | MUL_4097 or MetaCyc_GCUY_4212_MONOMER | -
MNXR59883_i: R05582 | H(+) + NADH(2-) + 2-ketocyclohexane-1-carboxyl-CoA <-> 2-hydroxy-cyclohexane-1-carboxyl-CoA + NAD(+) | intracellular | 1.1.1.- | MUL_0315 | -
MNXR5688_i: (S)-3-Hydroxybutanoyl-CoA:NADP+ oxidoreductase | H(+) + acetoacetyl-CoA(4-) + NADPH <-> (S)-3-hydroxybutanoyl-CoA(4-) + NADP(+) | intracellular | 1.1.1.157, 1.1.1.35 | MUL_4537 or MUL_0295 | -
MNXR1863_i: (S)-3-Hydroxybutanoyl-CoA hydro-lyase | H2O + crotonoyl-CoA(4-) <-> (S)-3-hydroxybutanoyl-CoA(4-) | intracellular | 4.2.1.-, 4.2.1.116, 4.2.1.17, 4.2.1.55 | MUL_0209 or MUL_0210 or MUL_0236 or MUL_0295 or MUL_0713 or MUL_0754 or MUL_0756 or MUL_0985 or MUL_1114 or MUL_1414 or MUL_1480 or MUL_1899 or MUL_3313 or MUL_4076 or MUL_4113 or MUL_4708 or MetaCyc_GCUY_551_MONOMER | -
MNXR4119_i: Protocatechuate:oxygen 3,4-oxidoreductase (decyclizing) | 2 H(+) + 3-carboxy-cis,cis-muconate(3-) <-> 3,4-dihydroxybenzoate + dioxygen | intracellular | 1.13.11.3 | - | -
MNXR1048_i: Catechol:oxygen 1,2-oxidoreductase(decyclizing) | 2 H(+) + cis,cis-muconate <-> catechol + dioxygen | intracellular | 1.13.11.1 | - | -
MNXR3655_i: 2-Carboxy-2,5-dihydro-5-oxofuran-2-acetate lyase (decyclizing) | H(+) + 3-carboxy-cis,cis-muconate(3-) <-> 2-(carboxylatomethyl)-5-oxo-2,5-dihydro-2-furoate(2-) | intracellular | 5.5.1.2 | - | -
MNXR228_i: 4-Carboxymuconolactone carboxy-lyase | H(+) + 2-(carboxylatomethyl)-5-oxo-2,5-dihydro-2-furoate(2-) <-> CO(2) + 5-oxo-4,5-dihydro-2-furylacetate | intracellular | 4.1.1.44 | MUL_0480 or MetaCyc_GCUY_671_MONOMER | -
MNXR4008_i: 4-carboxymethylbut-3-en-4-olide enol-lactonohydrolase | H2O + 5-oxo-4,5-dihydro-2-furylacetate <-> H(+) + 3-oxoadipate | intracellular | 3.1.1.24 | - | -
MNXR3657_i: 5-oxo-2,5-dihydrofuran-2-acetate delta3-delat2-isomerase | 5-oxo-2,5-dihydro-2-furylacetate <-> 5-oxo-4,5-dihydro-2-furylacetate | intracellular | 5.3.3.4 | MetaCyc_GCUY_2376_MONOMER | -
MNXR8533_i: Glutaconyl-1-CoA carboxy-lyase | H(+) + trans-glutaconyl-CoA <-> CO(2) + crotonoyl-CoA(4-) | intracellular | 1.3.8.6, 4.1.1.70 | - | -
MNXR3656_i: 2,5-Dihydro-5-oxofuran-2-acetate lyase (decyclizing) | H(+) + cis,cis-muconate <-> 5-oxo-2,5-dihydro-2-furylacetate | intracellular | 5.5.1.1 | - | -

Genes: MUL_0209, MUL_0210, MUL_0236, MUL_0295, MUL_0713, MUL_0754, MUL_0756, MUL_0985, MUL_1114, MUL_1414, MUL_1480, MUL_1899, MUL_3313, MUL_4076, MUL_4113, MUL_4708, MetaCyc_GCUY_551_MONOMER, MUL_0207, MUL_0296, MUL_0357, MUL_1167, MUL_3938, MUL_4082, MUL_4107, MUL_4119, MUL_4717, MUL_2435, MUL_4095, MetaCyc_GCUY_2587_MONOMER, MetaCyc_GCUY_4210_MONOMER, MUL_4097, MetaCyc_GCUY_4212_MONOMER, MUL_0480, MetaCyc_GCUY_671_MONOMER, MUL_0606, MUL_3008, MUL_4810, MUL_0315, MUL_4537, MUL_0971, MUL_2143, MUL_2563, MUL_2436, MUL_3976, MUL_4096, MetaCyc_GCUY_2588_MONOMER, MetaCyc_GCUY_4211_MONOMER, MetaCyc_GCUY_2376_MONOMER